One subsystem of 10181 (GEMsforTrophicLevels), a genome-scale metabolic model of Heterocephalus glaber: 8 reactions and 4 genes.

reaction | equation | compartment | EC | gene rule | PMID
HMR_8664 | (3S)-citramalyl-CoA <=> H2O + itaconyl-CoA | mitochondria | 4.2.1.56 | - | -
HMR_8662 | CoA + GTP + itaconate <=> GDP + itaconyl-CoA + Pi | mitochondria | 6.2.1.5 | (ENSHGLG00000006925 and Suclg1) or ((ENSHGLG00000000105 or Sucla2) and Suclg1) | -
HMR_8663 | ADP + itaconyl-CoA + Pi <=> ATP + CoA + itaconate | mitochondria | 6.2.1.5 | (ENSHGLG00000006925 and Suclg1) or ((ENSHGLG00000000105 or Sucla2) and Suclg1) | -
HMR_8665 | (3S)-citramalyl-CoA <=> H2O + mesaconyl-CoA | mitochondria | 4.2.1.56 | - | -
HMR_8667 | ADP + mesaconyl-CoA + Pi <=> ATP + CoA + mesaconate | mitochondria | 6.2.1.5 | (ENSHGLG00000006925 and Suclg1) or ((ENSHGLG00000000105 or Sucla2) and Suclg1) | -
HMR_8668 | CoA + GTP + mesaconate <=> GDP + mesaconyl-CoA + Pi | mitochondria | 6.2.1.5 | (ENSHGLG00000006925 and Suclg1) or ((ENSHGLG00000000105 or Sucla2) and Suclg1) | -
HMR_8669 | H2O + mesaconyl-CoA => acetyl-CoA + pyruvate | mitochondria | - | - | -
HMR_8666 | (3S)-citramalyl-CoA => acetyl-CoA + pyruvate | mitochondria | 4.1.3.25 | - | -

Genes: ENSHGLG00000006925, Suclg1, ENSHGLG00000000105, Sucla2

Subsystem: C5-branched dibasic acid metabolism